Signaling by NTRKs

Organism: Danio rerio
Source: Reactome R-DRE-166520; GO: neurotrophin TRK receptor signaling pathway (GO:0048011)

Inferred computationally, by protein orthology, from the curated human pathway; names of forms and residue numbers follow that pathway's proteins.

Evidence (PubMed): 12787574, 12671646, 19927149, 16062169, 22367796, 10833508, 17686986, 24034695, 23254191, 11114882, 11253356, 25619719

Part of: Signaling by Receptor Tyrosine Kinases
Child pathways:
- Signaling by NTRK1 (TRKA)
- Expression and Processing of Neurotrophins

Genes (sub-pathways included) (55): F1QQ43, ap2b1, ap2m1a, ap2m1b, ap2s1, atf1, braf, chd4b, clta, creb1b, crk, dnal4b, dusp3a, dusp4, dusp6, dusp7, egr2b, frs2b, irs1, irs2b, kidins220b, map2k1, map2k2a, mapk1, mapk11, mapk14a, mapk14b, mapk3, mapk7, mapkapk2a, mapkapk3, nab2, ngfb, ntrk1, pcsk5b, pik3ca, pik3cb, pik3r1, pik3r2, ppp2caa, ppp2cb, ppp2r1ba, ppp2r1bb, ppp2r5d, rap1ab, rhoac, rps6ka2, rps6ka3a, rps6ka5, sgk1, sh3gl2a, srfa, vrk3, ywhaba, ywhabb